Pathway: Tyrosine metabolism - Paracoccus methylovorus
KEGG pathway pmeh00350
Organism: Paracoccus methylovorus (Prokaryotes > Bacteria > Alphaproteobacteria > Paracoccus)
Projected from a reference pathway through KEGG orthologs, so not all of it need apply to this organism.
Class: Metabolism > Amino acid metabolism

Reactions:
  L-Tyrosine <=> 3-(4-Hydroxyphenyl)pyruvate. L-Tyrosine + 2-Oxoglutarate <=> 3-(4-Hydroxyphenyl)pyruvate + L-Glutamate (R00734, EC 2.6.1.1, 2.6.1.9). Catalysed by aspartate aminotransferase: JWJ88_03435; aspartate aminotransferase: JWJ88_02290; histidinol-phosphate aminotransferase: JWJ88_12370, JWJ88_02405, JWJ88_05310.
  3-Fumarylpyruvate => Pyruvate + Fumarate. 3-Fumarylpyruvate + H2O <=> Fumarate + Pyruvate (R01085, EC 3.7.1.20). Catalysed by fumarylpyruvate hydrolase: JWJ88_00425.
  2,4-Dihydroxyhept-2-enedioate => Succinate semialdehyde. Succinate semialdehyde + Pyruvate <=> 2,4-Dihydroxyhept-2-enedioate (R01647, EC 4.1.2.52). Catalysed by 4-hydroxy-2-oxoheptanedioate aldolase: JWJ88_17520, JWJ88_21625.
  Succinate semialdehyde => Succinate. Succinate semialdehyde + NAD+ + H2O <=> Succinate + NADH + H+ (R00713, EC 1.2.1.16). Catalysed by succinate-semialdehyde dehydrogenase / glutarate-semialdehyde dehydrogenase: JWJ88_17525, JWJ88_18610, JWJ88_12180, JWJ88_08490.
  Succinate semialdehyde => Succinate. Succinate semialdehyde + NADP+ + H2O <=> Succinate + NADPH + H+ (R00714, EC 1.2.1.16, 1.2.1.79). Catalysed by succinate-semialdehyde dehydrogenase / glutarate-semialdehyde dehydrogenase: JWJ88_17525, JWJ88_18610, JWJ88_12180, JWJ88_08490.
  3,4-Dihydroxyphenylethyleneglycol <=> 3,4-Dihydroxymandelaldehyde. 3,4-Dihydroxyphenylethyleneglycol + NAD+ <=> 3,4-Dihydroxymandelaldehyde + NADH + H+ (R04880, EC 1.1.1.1). Catalysed by S-(hydroxymethyl)glutathione dehydrogenase / alcohol dehydrogenase: JWJ88_10760; alcohol dehydrogenase, propanol-preferring: adhP (JWJ88_09260), JWJ88_12485.
